Carbamoyl phosphate degradation in Staphylococcus piscifermentans

Class: Metabolic intermediate metabolism. Proteins placed by automatic annotation (unreviewed entries).

Sub-pathway: CO(2) and NH(3) from carbamoyl phosphate
Step 1 of 1: carbamate kinase (EC 2.7.2.2). Genes: arcC1 (SPI02_19520, A0A239TI04)
  hydrogencarbonate + NH4(+) + ATP = carbamoyl phosphate + ADP + H2O + H(+) [RHEA:10152]
